A KEGG organism pathway
Organism: Flavonifractor plautii (Prokaryotes > Bacteria > Clostridia > Flavonifractor)
Projected from a reference pathway through KEGG orthologs, so not all of it need apply to this organism.

[Reactions]
* Digalactosylceramide => Galactosylceramide. Digalactosylceramide + H2O <=> Galactosylceramide + D-Galactose (R04019, EC 3.2.1.22). Catalysed by alpha-galactosidase: A4U99_12090; alpha-galactosidase: A4U99_12085.
* GM4 => Galactosylceramide. Galactosylceramide + N-Acetylneuraminate <=> GM4 + H2O (R04018, EC 3.2.1.18). Catalysed by sialidase-1: A4U99_06470.
* alpha-D-Galactosyl-(1->4)-beta-D-galactosyl-(1->4)-beta-D-glucosyl-(1<->1)-ceramide => Lactosylceramide. alpha-D-Galactosyl-(1->4)-beta-D-galactosyl-(1->4)-beta-D-glucosyl-(1<->1)-ceramide + H2O <=> D-Galactose + Lactosylceramide (R03618, EC 3.2.1.22). Catalysed by alpha-galactosidase: A4U99_12090; alpha-galactosidase: A4U99_12085.
* GM3 => Lactosylceramide. Lactosylceramide + N-Acetylneuraminate <=> GM3 + H2O (R03491, EC 3.2.1.18). Catalysed by sialidase-1: A4U99_06470.

This pathway is Sphingolipid metabolism - Flavonifractor plautii.
KEGG pathway fpla00600
Class: Metabolism > Lipid metabolism
